Organism: Nitrospirillum iridis. Proteins placed by automatic annotation (unreviewed entries).

Sub-pathway: CDP-diacylglycerol from sn-glycerol 3-phosphate
Step 3 of 3: phosphatidate cytidylyltransferase (EC 2.7.7.41). Genes: FHS74_000983 (A0A7X0AVG6)
  a 1,2-diacyl-sn-glycero-3-phosphate + CTP + H(+) = a CDP-1,2-diacyl-sn-glycerol + diphosphate [RHEA:16229]

Pathway: CDP-diacylglycerol biosynthesis (phospholipid metabolism) in Nitrospirillum iridis.
